# Sulfur relay system - Oceaniradius stylonematis
KEGG pathway ost04122
Organism: Oceaniradius stylonematis (Prokaryotes > Bacteria > Alphaproteobacteria > Oceaniradius)
Derived from the reference map by orthology, which does not show that the pathway is active here.
Class: Genetic Information Processing > Folding, sorting and degradation

Ubiquitin and ubiquitin-like proteins (Ubls) are signalling messengers that control many cellular functions, such as cell proliferation, apoptosis, and DNA repair. It is suggested that Ub-protein modification evolved from prokaryotic sulfurtransfer systems. Molybdenum cofactor (Moco) and thiamin are sulfur-containing cofactors whose biosynthesis includes a key sulfur transfer step that uses unique sulfur carrier proteins, MoaD and ThiS. Ubiquitin, MoaD, and ThiS are all structurally related proteins whose C-termini are activated through adenylation by homologous E1-like enzymes. s2T biosynthesis may share similar chemistry with Moco and thiamin synthesis. In Saccharomyces cerevisiae, Urm1 and Uba4 function as part of a ubl protein conjugation system, though they have sequence homology to bacterial sulfur-transfer enzymes and the ability to function in sulfur transfer.

[Interactions and regulation (reference wiring, genes placed by orthology)]
- ABWH87_08405 [iscS] activates sseA/ABWH87_17795 [TST].
- ABWH87_08405 [iscS] activates ABWH87_16240 [tusA].
- moaD binds moeB.
- moaD activates ABWH87_05235 [MOCS2B].
- ABWH87_08405 [iscS] activates moeB.

[Genes]
- ABWH87_08405: cysteine desulfurase family protein [K04487; EC 2.8.1.7]
- sseA (ABWH87_06425): (GenBank) 3-mercaptopyruvate sulfurtransferase [K01011; EC 2.8.1.1, 2.8.1.2]
- ABWH87_17795: sulfurtransferase [K01011; EC 2.8.1.1, 2.8.1.2]
- ABWH87_16240: sulfurtransferase TusA family protein [K04085; EC 2.8.1.-]
- mnmA (ABWH87_13765): (GenBank) tRNA 2-thiouridine(34) synthase MnmA [K00566; EC 2.8.1.13]
- ABWH87_05235: molybdenum cofactor biosynthesis protein MoaE [K03635; EC 2.8.1.12]
- moaA (ABWH87_09640): (GenBank) GTP 3',8-cyclase MoaA [K03639; EC 4.1.99.22]
- moaD (ABWH87_05240): (GenBank) molybdopterin converting factor subunit 1 [K03636]
- moeB (ABWH87_02265): (GenBank) molybdopterin-synthase adenylyltransferase MoeB [K21029; EC 2.7.7.80]
- moaC (ABWH87_08945): (GenBank) cyclic pyranopterin monophosphate synthase MoaC [K03637; EC 4.6.1.17]
- moaB (ABWH87_03390): (GenBank) molybdenum cofactor biosynthesis protein [K03638; EC 2.7.7.75]
